# Selenocompound metabolism - Mesorhizobium jarvisii
KEGG pathway mjr00450
Organism: Mesorhizobium jarvisii (Prokaryotes > Bacteria > Alphaproteobacteria > Mesorhizobium)
Projected from a reference pathway through KEGG orthologs, so not all of it need apply to this organism.
Class: Metabolism > Metabolism of other amino acids

[Reactions]
L-Selenocysteine => L-Alanine + Hydrogen selenide. L-Selenocysteine + Reduced acceptor <=> Hydrogen selenide + L-Alanine + Acceptor (R03599, EC 4.4.1.16). Catalysed by cysteine desulfurase / selenocysteine lyase: EB229_24785.
Selenate => Adenylyl selenate. ATP + Selenate <=> Diphosphate + Adenylyl selenate (R04929, EC 2.7.7.4). Catalysed by bifunctional enzyme CysN/CysC: cysN (EB229_28400); sulfate adenylyltransferase subunit 2: cysD (EB229_28405).
Se-Methyl-L-selenocysteine => Methaneselenol. Se-Methyl-L-selenocysteine + H2O <=> Pyruvate + Ammonia + Methaneselenol (R09366, EC 4.4.1.1). Catalysed by cystathionine gamma-lyase: EB229_04390, EB229_18665.
L-Selenocystathionine => Selenohomocysteine. L-Selenocystathionine + H2O <=> Selenohomocysteine + Ammonia + Pyruvate (R04941, EC 4.4.1.13). Catalysed by cysteine-S-conjugate beta-lyase: EB229_26730.
Selenohomocysteine => L-Selenomethionine. Selenohomocysteine + 5-Methyltetrahydropteroyltri-L-glutamate <=> L-Selenomethionine + Tetrahydropteroyltri-L-glutamate (R09365, EC 2.1.1.13, 2.1.1.14). Catalysed by 5-methyltetrahydrofolate--homocysteine methyltransferase: EB229_19940, bmt (EB229_20020); 5-methyltetrahydropteroyltriglutamate--homocysteine methyltransferase: EB229_32305.
L-Selenomethionine => Methaneselenol. L-Selenomethionine + H2O <=> Methaneselenol + Ammonia + 2-Oxobutanoate (R04770, EC 4.4.1.1, 4.4.1.11). Catalysed by cystathionine gamma-lyase: EB229_04390, EB229_18665; methionine-gamma-lyase: EB229_18455.
L-Selenomethionine => Selenomethionyl-tRNA(Met). ATP + L-Selenomethionine + tRNA(Met) <=> AMP + Diphosphate + Selenomethionyl-tRNA(Met) (R04773, EC 6.1.1.10). Catalysed by methionyl-tRNA synthetase: EB229_23150, EB229_33115.
Selenite => Hydrogen selenide. Hydrogen selenide + 3 NADP+ + 3 H2O <=> Selenite + 3 NADPH + 5 H+ (R03596, EC 1.8.1.9). Catalysed by thioredoxin reductase (NADPH): EB229_03785, trxB (EB229_11840), EB229_21600.
Methylselenic acid => Methaneselenol. 2 NADPH + 2 H+ + Methylselenic acid <=> 2 NADP+ + 2 H2O + Methaneselenol (R09372, EC 1.8.1.9). Catalysed by thioredoxin reductase (NADPH): EB229_03785, trxB, EB229_21600.
